Protein homeostasis > ubiquitin-proteasome system > ubiquitin-fold protein conjugation
Lactuca sativa, MapMan bin assignment (PLAZA 5.0)

Identifier: 19.2.2
Parent bin: Protein homeostasis > ubiquitin-proteasome system
Child terms with annotated genes: Protein homeostasis > ubiquitin-proteasome system > ubiquitin-fold protein conjugation > ubiquitin conjugation (ubiquitylation) (355); Protein homeostasis > ubiquitin-proteasome system > ubiquitin-fold protein conjugation > SUMO conjugation (sumoylation) (18); Protein homeostasis > ubiquitin-proteasome system > ubiquitin-fold protein conjugation > RUB/NEDD8 conjugation (neddylation) (7); Protein homeostasis > ubiquitin-proteasome system > ubiquitin-fold protein conjugation > HUB conjugation (2); Protein homeostasis > ubiquitin-proteasome system > ubiquitin-fold protein conjugation > MUB conjugation (17); Protein homeostasis > ubiquitin-proteasome system > ubiquitin-fold protein conjugation > UFM conjugation (4); Protein homeostasis > ubiquitin-proteasome system > ubiquitin-fold protein conjugation > URM conjugation (1); Protein homeostasis > ubiquitin-proteasome system > ubiquitin-fold protein conjugation > Cullin-based ubiquitylation complexes (174)

Protein homeostasis > ubiquitin-proteasome system > ubiquitin-fold protein conjugation > ubiquitin conjugation (ubiquitylation) (355):
Lsat_1_v5_gn_7_88601, Lsat_1_v5_gn_4_151381, Lsat_1_v5_gn_1_38601, Lsat_1_v5_gn_4_34921, Lsat_1_v5_gn_0_5781, Lsat_1_v5_gn_7_82160, Lsat_1_v5_gn_6_78761, Lsat_1_v5_gn_4_43721, Lsat_1_v5_gn_4_83541, Lsat_1_v5_gn_5_150301, Lsat_1_v5_gn_6_12481, Lsat_1_v5_gn_4_64601, Lsat_1_v5_gn_1_71101, Lsat_1_v5_gn_9_4540, Lsat_1_v5_gn_1_65381, Lsat_1_v5_gn_8_7120, Lsat_1_v5_gn_8_52720, Lsat_1_v5_gn_6_109840, Lsat_1_v5_gn_3_18520, Lsat_1_v5_gn_5_169160, Lsat_1_v5_gn_7_111240, Lsat_1_v5_gn_8_57241, Lsat_1_v5_gn_1_12921, Lsat_1_v5_gn_9_18841, Lsat_1_v5_gn_9_73540,
Lsat_1_v5_gn_2_65621, Lsat_1_v5_gn_4_144221, Lsat_1_v5_gn_8_65560, Lsat_1_v5_gn_4_138660, Lsat_1_v5_gn_3_135420, Lsat_1_v5_gn_3_54620, Lsat_1_v5_gn_1_82780, Lsat_1_v5_gn_6_26441, Lsat_1_v5_gn_7_112081, Lsat_1_v5_gn_6_116240, Lsat_1_v5_gn_9_70121, Lsat_1_v5_gn_2_76460, Lsat_1_v5_gn_3_36721, Lsat_1_v5_gn_6_75620, Lsat_1_v5_gn_0_21980, Lsat_1_v5_gn_3_93281, Lsat_1_v5_gn_2_53840, Lsat_1_v5_gn_5_64120, Lsat_1_v5_gn_9_45700, Lsat_1_v5_gn_6_87960, Lsat_1_v5_gn_2_112960, Lsat_1_v5_gn_8_134981, Lsat_1_v5_gn_6_56101, Lsat_1_v5_gn_6_113401, Lsat_1_v5_gn_4_7081,
Lsat_1_v5_gn_9_17860, Lsat_1_v5_gn_8_76040, Lsat_1_v5_gn_2_106101, Lsat_1_v5_gn_1_58241, Lsat_1_v5_gn_1_39061, Lsat_1_v5_gn_4_139041, Lsat_1_v5_gn_4_60681, Lsat_1_v5_gn_3_6040, Lsat_1_v5_gn_1_2761, Lsat_1_v5_gn_4_28340, Lsat_1_v5_gn_9_8321, Lsat_1_v5_gn_2_129181, Lsat_1_v5_gn_5_178661, Lsat_1_v5_gn_3_48000, Lsat_1_v5_gn_9_8660, Lsat_1_v5_gn_7_112340, Lsat_1_v5_gn_6_30401, Lsat_1_v5_gn_1_47161, Lsat_1_v5_gn_7_72040, Lsat_1_v5_gn_3_27260, Lsat_1_v5_gn_6_107960, Lsat_1_v5_gn_7_1060, Lsat_1_v5_gn_7_103481, Lsat_1_v5_gn_2_1360, Lsat_1_v5_gn_6_30461,
Lsat_1_v5_gn_8_94540, Lsat_1_v5_gn_8_159821, Lsat_1_v5_gn_9_52140, Lsat_1_v5_gn_8_55580, Lsat_1_v5_gn_3_18960, Lsat_1_v5_gn_5_19621, Lsat_1_v5_gn_4_9820, Lsat_1_v5_gn_7_91840, Lsat_1_v5_gn_5_62140, Lsat_1_v5_gn_1_68321, Lsat_1_v5_gn_1_69320, Lsat_1_v5_gn_4_52740, Lsat_1_v5_gn_9_64961, Lsat_1_v5_gn_2_65961, Lsat_1_v5_gn_2_87941, Lsat_1_v5_gn_4_61921, Lsat_1_v5_gn_3_6320, Lsat_1_v5_gn_8_15080, Lsat_1_v5_gn_5_126680, Lsat_1_v5_gn_6_84000, Lsat_1_v5_gn_8_42581, Lsat_1_v5_gn_4_90580, Lsat_1_v5_gn_2_116700, Lsat_1_v5_gn_3_99361, Lsat_1_v5_gn_2_106081,
Lsat_1_v5_gn_4_78940, Lsat_1_v5_gn_0_36841, Lsat_1_v5_gn_8_165821, Lsat_1_v5_gn_9_54340, Lsat_1_v5_gn_8_68260, Lsat_1_v5_gn_7_71280, Lsat_1_v5_gn_3_18761, Lsat_1_v5_gn_3_5281, Lsat_1_v5_gn_2_53860, Lsat_1_v5_gn_6_107380, Lsat_1_v5_gn_9_88720, Lsat_1_v5_gn_7_101201, Lsat_1_v5_gn_9_25941, Lsat_1_v5_gn_4_163001, Lsat_1_v5_gn_3_71041, Lsat_1_v5_gn_8_133561, Lsat_1_v5_gn_6_85320, Lsat_1_v5_gn_2_65920, Lsat_1_v5_gn_8_5181, Lsat_1_v5_gn_0_22040, Lsat_1_v5_gn_5_40061, Lsat_1_v5_gn_7_16760, Lsat_1_v5_gn_4_3921, Lsat_1_v5_gn_2_101440, Lsat_1_v5_gn_5_17040,
Lsat_1_v5_gn_5_144340, Lsat_1_v5_gn_8_72880, Lsat_1_v5_gn_8_111181, Lsat_1_v5_gn_9_24621, Lsat_1_v5_gn_8_16180, Lsat_1_v5_gn_3_27281, Lsat_1_v5_gn_1_57321, Lsat_1_v5_gn_3_136160, Lsat_1_v5_gn_6_29141, Lsat_1_v5_gn_9_74441, Lsat_1_v5_gn_4_66820, Lsat_1_v5_gn_7_5561, Lsat_1_v5_gn_4_171261, Lsat_1_v5_gn_8_91140, Lsat_1_v5_gn_4_58821, Lsat_1_v5_gn_8_133141, Lsat_1_v5_gn_1_58201, Lsat_1_v5_gn_7_10960, Lsat_1_v5_gn_0_1060, Lsat_1_v5_gn_2_98320, Lsat_1_v5_gn_4_11541, Lsat_1_v5_gn_8_38240, Lsat_1_v5_gn_8_36361, Lsat_1_v5_gn_4_138261, Lsat_1_v5_gn_7_108540,
Lsat_1_v5_gn_9_17921, Lsat_1_v5_gn_9_55280, Lsat_1_v5_gn_6_12521, Lsat_1_v5_gn_6_9501, Lsat_1_v5_gn_5_108880, Lsat_1_v5_gn_1_107200, Lsat_1_v5_gn_2_74080, Lsat_1_v5_gn_1_13801, Lsat_1_v5_gn_3_16741, Lsat_1_v5_gn_2_106180, Lsat_1_v5_gn_4_74020, Lsat_1_v5_gn_2_34501, Lsat_1_v5_gn_5_17060, Lsat_1_v5_gn_4_2401, Lsat_1_v5_gn_4_155240, Lsat_1_v5_gn_4_160401, Lsat_1_v5_gn_4_29860, Lsat_1_v5_gn_4_138161, Lsat_1_v5_gn_6_26340, Lsat_1_v5_gn_6_80401, Lsat_1_v5_gn_5_112240, Lsat_1_v5_gn_2_116621, Lsat_1_v5_gn_4_167661, Lsat_1_v5_gn_3_116681, Lsat_1_v5_gn_2_87320,
Lsat_1_v5_gn_4_138620, Lsat_1_v5_gn_9_96860, Lsat_1_v5_gn_1_113921, Lsat_1_v5_gn_2_91101, Lsat_1_v5_gn_7_25401, Lsat_1_v5_gn_4_180900, Lsat_1_v5_gn_5_99740, Lsat_1_v5_gn_6_26361, Lsat_1_v5_gn_6_46001, Lsat_1_v5_gn_4_32960, Lsat_1_v5_gn_2_78101, Lsat_1_v5_gn_5_171420, Lsat_1_v5_gn_6_41901, Lsat_1_v5_gn_5_7901, Lsat_1_v5_gn_7_29680, Lsat_1_v5_gn_2_105320, Lsat_1_v5_gn_1_41000, Lsat_1_v5_gn_4_65821, Lsat_1_v5_gn_7_92600, Lsat_1_v5_gn_2_81160, Lsat_1_v5_gn_4_90621, Lsat_1_v5_gn_4_155121, Lsat_1_v5_gn_4_65801, Lsat_1_v5_gn_4_48300, Lsat_1_v5_gn_8_115601,
Lsat_1_v5_gn_5_44701, Lsat_1_v5_gn_8_54200, Lsat_1_v5_gn_3_25641, Lsat_1_v5_gn_7_18961, Lsat_1_v5_gn_9_19220, Lsat_1_v5_gn_7_41260, Lsat_1_v5_gn_0_1340, Lsat_1_v5_gn_8_75941, Lsat_1_v5_gn_8_142020, Lsat_1_v5_gn_3_102101, Lsat_1_v5_gn_9_61500, Lsat_1_v5_gn_5_52300, Lsat_1_v5_gn_6_113360, Lsat_1_v5_gn_4_162241, Lsat_1_v5_gn_5_86980, Lsat_1_v5_gn_2_117281, Lsat_1_v5_gn_6_35261, Lsat_1_v5_gn_1_2001, Lsat_1_v5_gn_5_13881, Lsat_1_v5_gn_8_102781, Lsat_1_v5_gn_4_73401, Lsat_1_v5_gn_3_118301, Lsat_1_v5_gn_2_63540, Lsat_1_v5_gn_4_171720, Lsat_1_v5_gn_5_136241,
Lsat_1_v5_gn_8_36680, Lsat_1_v5_gn_4_184520, Lsat_1_v5_gn_5_119821, Lsat_1_v5_gn_6_70541, Lsat_1_v5_gn_5_163720, Lsat_1_v5_gn_4_139200, Lsat_1_v5_gn_3_53341, Lsat_1_v5_gn_4_181561, Lsat_1_v5_gn_8_133061, Lsat_1_v5_gn_8_113441, Lsat_1_v5_gn_5_76001, Lsat_1_v5_gn_6_4060, Lsat_1_v5_gn_2_84561, Lsat_1_v5_gn_0_14601, Lsat_1_v5_gn_9_80920, Lsat_1_v5_gn_1_19401, Lsat_1_v5_gn_1_71221, Lsat_1_v5_gn_3_53501, Lsat_1_v5_gn_3_21020, Lsat_1_v5_gn_6_14280, Lsat_1_v5_gn_7_70200, Lsat_1_v5_gn_1_21720, Lsat_1_v5_gn_5_54681, Lsat_1_v5_gn_2_88820, Lsat_1_v5_gn_2_108761,
Lsat_1_v5_gn_3_54160, Lsat_1_v5_gn_9_59920, Lsat_1_v5_gn_5_107360, Lsat_1_v5_gn_9_93880, Lsat_1_v5_gn_6_33780, Lsat_1_v5_gn_5_152401, Lsat_1_v5_gn_2_81280, Lsat_1_v5_gn_8_35861, Lsat_1_v5_gn_8_53500, Lsat_1_v5_gn_1_58280, Lsat_1_v5_gn_4_33741, Lsat_1_v5_gn_9_112541, Lsat_1_v5_gn_4_35780, Lsat_1_v5_gn_8_150380, Lsat_1_v5_gn_8_149900, Lsat_1_v5_gn_4_177020, Lsat_1_v5_gn_1_39341, Lsat_1_v5_gn_8_159281, Lsat_1_v5_gn_8_43480, Lsat_1_v5_gn_4_108940, Lsat_1_v5_gn_2_50720, Lsat_1_v5_gn_2_113620, Lsat_1_v5_gn_6_47400, Lsat_1_v5_gn_8_131680, Lsat_1_v5_gn_6_52501,
Lsat_1_v5_gn_3_29721, Lsat_1_v5_gn_2_133040, Lsat_1_v5_gn_8_137820, Lsat_1_v5_gn_1_18521, Lsat_1_v5_gn_5_51261, Lsat_1_v5_gn_8_74580, Lsat_1_v5_gn_3_23520, Lsat_1_v5_gn_4_46401, Lsat_1_v5_gn_8_65840, Lsat_1_v5_gn_0_45380, Lsat_1_v5_gn_5_165420, Lsat_1_v5_gn_9_23160, Lsat_1_v5_gn_0_4280, Lsat_1_v5_gn_8_62300, Lsat_1_v5_gn_1_127601, Lsat_1_v5_gn_4_71560, Lsat_1_v5_gn_1_53840, Lsat_1_v5_gn_3_52340, Lsat_1_v5_gn_1_2721, Lsat_1_v5_gn_7_21121, Lsat_1_v5_gn_2_82541, Lsat_1_v5_gn_8_95561, Lsat_1_v5_gn_0_42720, Lsat_1_v5_gn_2_136081, Lsat_1_v5_gn_8_124281,
Lsat_1_v5_gn_4_65761, Lsat_1_v5_gn_2_86281, Lsat_1_v5_gn_4_46681, Lsat_1_v5_gn_2_74100, Lsat_1_v5_gn_1_58260, Lsat_1_v5_gn_2_92520, Lsat_1_v5_gn_7_2581, Lsat_1_v5_gn_6_10820, Lsat_1_v5_gn_4_175421, Lsat_1_v5_gn_5_112261, Lsat_1_v5_gn_4_159860, Lsat_1_v5_gn_8_83800, Lsat_1_v5_gn_8_133421, Lsat_1_v5_gn_1_66240, Lsat_1_v5_gn_9_99180, Lsat_1_v5_gn_0_10560, Lsat_1_v5_gn_5_54861, Lsat_1_v5_gn_8_27020, Lsat_1_v5_gn_2_12880, Lsat_1_v5_gn_9_39880, Lsat_1_v5_gn_3_93260, Lsat_1_v5_gn_4_138740, Lsat_1_v5_gn_9_49341, Lsat_1_v5_gn_2_108781, Lsat_1_v5_gn_4_116601,
Lsat_1_v5_gn_8_14601, Lsat_1_v5_gn_3_140341, Lsat_1_v5_gn_2_75500, Lsat_1_v5_gn_4_38480, Lsat_1_v5_gn_5_21700, Lsat_1_v5_gn_2_35740, Lsat_1_v5_gn_5_178640, Lsat_1_v5_gn_2_118200, Lsat_1_v5_gn_9_18560, Lsat_1_v5_gn_3_31580, Lsat_1_v5_gn_8_14561, Lsat_1_v5_gn_3_19020, Lsat_1_v5_gn_1_38881, Lsat_1_v5_gn_3_124900, Lsat_1_v5_gn_4_138200, Lsat_1_v5_gn_0_4301, Lsat_1_v5_gn_5_18201, Lsat_1_v5_gn_6_71661, Lsat_1_v5_gn_6_5080, Lsat_1_v5_gn_9_40381, Lsat_1_v5_gn_6_98760, Lsat_1_v5_gn_4_126801, Lsat_1_v5_gn_2_124020, Lsat_1_v5_gn_4_2440, Lsat_1_v5_gn_3_68860,
Lsat_1_v5_gn_8_881, Lsat_1_v5_gn_8_100521, Lsat_1_v5_gn_8_42780, Lsat_1_v5_gn_8_27340, Lsat_1_v5_gn_9_65361

Protein homeostasis > ubiquitin-proteasome system > ubiquitin-fold protein conjugation > SUMO conjugation (sumoylation) (18):
Lsat_1_v5_gn_5_127501, Lsat_1_v5_gn_9_91580, Lsat_1_v5_gn_3_11501, Lsat_1_v5_gn_3_56960, Lsat_1_v5_gn_4_164560, Lsat_1_v5_gn_9_92480, Lsat_1_v5_gn_7_2680, Lsat_1_v5_gn_4_51121, Lsat_1_v5_gn_4_81560, Lsat_1_v5_gn_1_65981, Lsat_1_v5_gn_9_92540, Lsat_1_v5_gn_8_20081, Lsat_1_v5_gn_6_84940, Lsat_1_v5_gn_3_90141, Lsat_1_v5_gn_6_46320, Lsat_1_v5_gn_3_53020, Lsat_1_v5_gn_8_89420, Lsat_1_v5_gn_7_91601

Protein homeostasis > ubiquitin-proteasome system > ubiquitin-fold protein conjugation > RUB/NEDD8 conjugation (neddylation) (7):
Lsat_1_v5_gn_5_140521, Lsat_1_v5_gn_4_122061, Lsat_1_v5_gn_4_94220, Lsat_1_v5_gn_2_79740, Lsat_1_v5_gn_9_81160, Lsat_1_v5_gn_7_110801, Lsat_1_v5_gn_9_43200

Protein homeostasis > ubiquitin-proteasome system > ubiquitin-fold protein conjugation > HUB conjugation (2):
Lsat_1_v5_gn_1_64121, Lsat_1_v5_gn_2_112360

Protein homeostasis > ubiquitin-proteasome system > ubiquitin-fold protein conjugation > MUB conjugation (17):
Lsat_1_v5_gn_6_86061 Lsat_1_v5_gn_3_9940 Lsat_1_v5_gn_9_13560 Lsat_1_v5_gn_9_43381 Lsat_1_v5_gn_2_87840 Lsat_1_v5_gn_6_102081 Lsat_1_v5_gn_6_86041 Lsat_1_v5_gn_0_3401 Lsat_1_v5_gn_9_2400 Lsat_1_v5_gn_1_4081 Lsat_1_v5_gn_3_98860 Lsat_1_v5_gn_4_170520 Lsat_1_v5_gn_2_94381 Lsat_1_v5_gn_5_177320 Lsat_1_v5_gn_4_145581 Lsat_1_v5_gn_6_11820 Lsat_1_v5_gn_7_116161

Protein homeostasis > ubiquitin-proteasome system > ubiquitin-fold protein conjugation > UFM conjugation (4):
Lsat_1_v5_gn_5_13720, Lsat_1_v5_gn_5_65281, Lsat_1_v5_gn_9_21601, Lsat_1_v5_gn_9_81101

Protein homeostasis > ubiquitin-proteasome system > ubiquitin-fold protein conjugation > URM conjugation (1):
- Lsat_1_v5_gn_8_87621

Protein homeostasis > ubiquitin-proteasome system > ubiquitin-fold protein conjugation > Cullin-based ubiquitylation complexes (174):
Lsat_1_v5_gn_7_56141 Lsat_1_v5_gn_5_109981 Lsat_1_v5_gn_6_57501 Lsat_1_v5_gn_6_57400 Lsat_1_v5_gn_3_111980 Lsat_1_v5_gn_2_132761 Lsat_1_v5_gn_2_126021 Lsat_1_v5_gn_4_94220 Lsat_1_v5_gn_9_36540 Lsat_1_v5_gn_8_77420 Lsat_1_v5_gn_7_19621 Lsat_1_v5_gn_3_112541 Lsat_1_v5_gn_9_12280 Lsat_1_v5_gn_4_30280 Lsat_1_v5_gn_3_24620 Lsat_1_v5_gn_4_164300 Lsat_1_v5_gn_4_33440 Lsat_1_v5_gn_7_2780 Lsat_1_v5_gn_4_78101 Lsat_1_v5_gn_5_63140 Lsat_1_v5_gn_3_24140 Lsat_1_v5_gn_2_83060 Lsat_1_v5_gn_3_139181 Lsat_1_v5_gn_4_156441 Lsat_1_v5_gn_3_27220
Lsat_1_v5_gn_5_87981 Lsat_1_v5_gn_5_56800 Lsat_1_v5_gn_5_102060 Lsat_1_v5_gn_7_116000 Lsat_1_v5_gn_7_50080 Lsat_1_v5_gn_3_114020 Lsat_1_v5_gn_5_109081 Lsat_1_v5_gn_9_98081 Lsat_1_v5_gn_1_22481 Lsat_1_v5_gn_5_189480 Lsat_1_v5_gn_4_57061 Lsat_1_v5_gn_6_103700 Lsat_1_v5_gn_6_97240 Lsat_1_v5_gn_8_89961 Lsat_1_v5_gn_3_10081 Lsat_1_v5_gn_3_113880 Lsat_1_v5_gn_5_101640 Lsat_1_v5_gn_1_2220 Lsat_1_v5_gn_6_57601 Lsat_1_v5_gn_5_140521 Lsat_1_v5_gn_6_61400 Lsat_1_v5_gn_5_180141 Lsat_1_v5_gn_1_3621 Lsat_1_v5_gn_8_103981 Lsat_1_v5_gn_0_29421
Lsat_1_v5_gn_4_36160 Lsat_1_v5_gn_9_9980 Lsat_1_v5_gn_9_74821 Lsat_1_v5_gn_4_89221 Lsat_1_v5_gn_0_29401 Lsat_1_v5_gn_4_34441 Lsat_1_v5_gn_4_48740 Lsat_1_v5_gn_8_106881 Lsat_1_v5_gn_7_31981 Lsat_1_v5_gn_5_55560 Lsat_1_v5_gn_6_24080 Lsat_1_v5_gn_5_138680 Lsat_1_v5_gn_8_6341 Lsat_1_v5_gn_1_33020 Lsat_1_v5_gn_7_27760 Lsat_1_v5_gn_6_38721 Lsat_1_v5_gn_3_87981 Lsat_1_v5_gn_2_75700 Lsat_1_v5_gn_3_125361 Lsat_1_v5_gn_6_112861 Lsat_1_v5_gn_1_28741 Lsat_1_v5_gn_1_49760 Lsat_1_v5_gn_4_160900 Lsat_1_v5_gn_8_76881 Lsat_1_v5_gn_3_112301
Lsat_1_v5_gn_9_83361 Lsat_1_v5_gn_4_170261 Lsat_1_v5_gn_5_127880 Lsat_1_v5_gn_4_160860 Lsat_1_v5_gn_3_112881 Lsat_1_v5_gn_1_112060 Lsat_1_v5_gn_9_68660 Lsat_1_v5_gn_2_83221 Lsat_1_v5_gn_8_41020 Lsat_1_v5_gn_5_123420 Lsat_1_v5_gn_1_40801 Lsat_1_v5_gn_3_32820 Lsat_1_v5_gn_4_135241 Lsat_1_v5_gn_6_17221 Lsat_1_v5_gn_8_10080 Lsat_1_v5_gn_2_89480 Lsat_1_v5_gn_8_10180 Lsat_1_v5_gn_3_25721 Lsat_1_v5_gn_4_71740 Lsat_1_v5_gn_7_104161 Lsat_1_v5_gn_2_38680 Lsat_1_v5_gn_8_22121 Lsat_1_v5_gn_3_47620 Lsat_1_v5_gn_8_22021 Lsat_1_v5_gn_5_114320
Lsat_1_v5_gn_5_15020 Lsat_1_v5_gn_3_94961 Lsat_1_v5_gn_3_98261 Lsat_1_v5_gn_5_82200 Lsat_1_v5_gn_7_4761 Lsat_1_v5_gn_8_37720 Lsat_1_v5_gn_7_1480 Lsat_1_v5_gn_3_90401 Lsat_1_v5_gn_4_164980 Lsat_1_v5_gn_7_14480 Lsat_1_v5_gn_3_112381 Lsat_1_v5_gn_4_29661 Lsat_1_v5_gn_4_33520 Lsat_1_v5_gn_4_143700 Lsat_1_v5_gn_9_4501 Lsat_1_v5_gn_3_113520 Lsat_1_v5_gn_5_88001 Lsat_1_v5_gn_5_165000 Lsat_1_v5_gn_9_99401 Lsat_1_v5_gn_5_49221 Lsat_1_v5_gn_1_100920 Lsat_1_v5_gn_2_89140 Lsat_1_v5_gn_2_113561 Lsat_1_v5_gn_8_40740 Lsat_1_v5_gn_8_106861
Lsat_1_v5_gn_5_701 Lsat_1_v5_gn_8_22181 Lsat_1_v5_gn_2_32541 Lsat_1_v5_gn_4_143560 Lsat_1_v5_gn_8_141900 Lsat_1_v5_gn_8_21961 Lsat_1_v5_gn_1_114801 Lsat_1_v5_gn_5_157480 Lsat_1_v5_gn_5_117240 Lsat_1_v5_gn_1_69840 Lsat_1_v5_gn_4_62980 Lsat_1_v5_gn_7_83740 Lsat_1_v5_gn_3_47680 Lsat_1_v5_gn_8_123241 Lsat_1_v5_gn_2_118441 Lsat_1_v5_gn_4_176960 Lsat_1_v5_gn_1_69801 Lsat_1_v5_gn_4_127741 Lsat_1_v5_gn_9_68740 Lsat_1_v5_gn_6_61500 Lsat_1_v5_gn_6_85840 Lsat_1_v5_gn_7_28440 Lsat_1_v5_gn_3_47320 Lsat_1_v5_gn_8_109901 Lsat_1_v5_gn_4_162381
Lsat_1_v5_gn_2_83740 Lsat_1_v5_gn_9_89280 Lsat_1_v5_gn_3_56581 Lsat_1_v5_gn_9_112340 Lsat_1_v5_gn_4_164280 Lsat_1_v5_gn_6_69500 Lsat_1_v5_gn_8_54481 Lsat_1_v5_gn_5_96520 Lsat_1_v5_gn_3_9721 Lsat_1_v5_gn_2_25220 Lsat_1_v5_gn_3_47500 Lsat_1_v5_gn_8_123221 Lsat_1_v5_gn_5_117220 Lsat_1_v5_gn_9_4400 Lsat_1_v5_gn_3_113460 Lsat_1_v5_gn_1_9360 Lsat_1_v5_gn_5_138480 Lsat_1_v5_gn_8_14841 Lsat_1_v5_gn_6_72480 Lsat_1_v5_gn_6_51960 Lsat_1_v5_gn_4_70001 Lsat_1_v5_gn_4_176941 Lsat_1_v5_gn_1_7940 Lsat_1_v5_gn_3_52541
